Pathway: Arginine biosynthesis - Aerococcus tenax
KEGG pathway atj00220
Organism: Aerococcus tenax (Prokaryotes > Bacteria > Bacilli > Aerococcus)
The steps and any description are KEGG's general ones. This genome's genes are matched to them by orthology.
Class: Metabolism > Amino acid metabolism

Arginine biosynthesis, ornithine => arginine (module M00844, complete in this genome)
1. Carbamoyl phosphate + L-Ornithine => L-Citrulline. Carbamoyl phosphate + L-Ornithine <=> Orthophosphate + L-Citrulline (R01398, EC 2.1.3.3). Catalysed by ornithine carbamoyltransferase: argF (DBT50_007420).
2. L-Citrulline + L-Aspartate => N-(L-Arginino)succinate. ATP + L-Citrulline + L-Aspartate <=> AMP + Diphosphate + N-(L-Arginino)succinate (R01954, EC 6.3.4.5). Catalysed by argininosuccinate synthase: DBT50_0000185.
3. N-(L-Arginino)succinate => L-Arginine + Fumarate. N-(L-Arginino)succinate <=> Fumarate + L-Arginine (R01086, EC 4.3.2.1). Catalysed by argininosuccinate lyase: argH (DBT50_007155).

Ornithine-ammonia cycle (module M00978, partly present)
1. Ammonia => L-Glutamine. ATP + L-Glutamate + Ammonia <=> ADP + Orthophosphate + L-Glutamine (R00253, EC 6.3.1.2). Catalysed by glutamine synthetase: glnA (DBT50_007790).
2. L-Glutamine => Carbamoyl phosphate. 2 ATP + L-Glutamine + HCO3- + H2O <=> 2 ADP + Orthophosphate + L-Glutamate + Carbamoyl phosphate (R00575, EC 6.3.5.5). Catalysed by carbamoyl-phosphate synthase large subunit: carB (DBT50_003290); carbamoyl-phosphate synthase small subunit: DBT50_003285.
3. Carbamoyl phosphate => L-Citrulline. Reaction R01398 (argF), as in step 1 of module M00844.
4. L-Citrulline => N-(L-Arginino)succinate. Reaction R01954 (DBT50_0000185), as in step 2 of module M00844.
5. N-(L-Arginino)succinate => L-Arginine. Reaction R01086 (argH), as in step 3 of module M00844.
6. L-Arginine => CO2 + Ammonia. Reaction R13308. No gene is listed for this step.

Further reactions
- Ammonia <=> Carbamoyl phosphate. ATP + Ammonia + HCO3- <=> ADP + Carbamoyl phosphate + H2O (R00150, EC 2.7.2.2). Catalysed by carbamate kinase: arcC (DBT50_007445).
- L-Glutamate <=> Ammonia. L-Glutamate + NADP+ + H2O <=> 2-Oxoglutarate + Ammonia + NADPH + H+ (R00248, EC 1.4.1.4). Catalysed by glutamate dehydrogenase (NADP+): gdhA (DBT50_004155).
- L-Glutamine => Ammonia. L-Glutamine + H2O <=> L-Glutamate + Ammonia (R00256, EC 3.5.1.2, 6.3.5.5). Catalysed by carbamoyl-phosphate synthase large subunit: carB; carbamoyl-phosphate synthase small subunit: DBT50_003285; phosphoribosylformylglycinamidine synthase subunit PurQ / glutaminase: purQ (DBT50_004665).

Modules complete in this genome
- Arginine biosynthesis, ornithine => arginine (M00844)
